Glycine cleavage in Paenalcaligenes hominis microbial

Genome GCF_002005365.1 (Betaproteobacteria); 2 of 5 orthologous groups present.

- GcvH, Glycine cleavage system protein H (lipoate-binding) (COG0509): PAEH1_RS10780 (WP_077734512.1, 124 aa)
- Lpd, Dihydrolipoyl dehydrogenase (COG1249; EC 1.8.1.4): PAEH1_RS02130 (WP_077733190.1, 586 aa), PAEH1_RS02170 (WP_077733195.1, 461 aa), PAEH1_RS12320 (WP_077734792.1, 474 aa)
  N(6)-[(R)-dihydrolipoyl]-L-lysyl-[protein] + NAD(+) = N(6)-[(R)-lipoyl]-L-lysyl-[protein] + NADH + H(+)
Not found in this genome: GcvP1 (COG0403), GcvP2 (COG1003), GcvT (COG0404)
